Organism: Homo sapiens

Components:
- AQP9 (Aquaporin-9, UniProt O43315)
- CLEC10A (C-type lectin domain family 10 member A, UniProt Q8IUN9)
- GOLM1 (Golgi membrane protein 1, UniProt Q8NBJ4)
- SLC7A14 (Solute carrier family 7 member 14, UniProt Q8TBB6)
- DSE (Dermatan-sulfate epimerase, UniProt Q9UL01)

hu.MAP: huMAP3_13507.1
Evidence: machine learning method evidence used in automatic assertion (ECO:0008004)

Complex: Predicted complex AQP9-CLEC10A-DSE-GOLM1 and others
Complex Portal accession: CPX-19022